# Sulfur relay system - Schizosaccharomyces osmophilus (fission yeast)
KEGG pathway som04122
Organism: Schizosaccharomyces osmophilus (fission yeast) (Eukaryotes > Fungi > Ascomycetes > Schizosaccharomycetes)
The steps and any description are KEGG's general ones. This genome's genes are matched to them by orthology.
Only part of this genome's gene assignments is listed here.
Class: Genetic Information Processing > Folding, sorting and degradation

Ubiquitin and ubiquitin-like proteins (Ubls) are signalling messengers that control many cellular functions, such as cell proliferation, apoptosis, and DNA repair. It is suggested that Ub-protein modification evolved from prokaryotic sulfurtransfer systems. Molybdenum cofactor (Moco) and thiamin are sulfur-containing cofactors whose biosynthesis includes a key sulfur transfer step that uses unique sulfur carrier proteins, MoaD and ThiS. Ubiquitin, MoaD, and ThiS are all structurally related proteins whose C-termini are activated through adenylation by homologous E1-like enzymes. s2T biosynthesis may share similar chemistry with Moco and thiamin synthesis. In Saccharomyces cerevisiae, Urm1 and Uba4 function as part of a ubl protein conjugation system, though they have sequence homology to bacterial sulfur-transfer enzymes and the ability to function in sulfur transfer.

[Interactions and regulation (reference wiring, genes placed by orthology)]
- nfs1 activates tum1.
- tum1 activates uba42.
- ctu1 activates ctu2.
- nfs1 activates uba42.
- urm1 activates uba42.

[Genes]
- tum1 (SOMG_04543): thiosulfate/3-mercaptopyruvate sulfurtransferase [K01011; EC 2.8.1.1, 2.8.1.2]
- nfs1 (SOMG_03225): mitochondrial [2Fe-2S] cluster assembly and tRNA modification cysteine desulfurase Nfs1 [K04487; EC 2.8.1.7]
- uba42 (SOMG_01690): adenylyltransferase and sulfurtransferase [K11996; EC 2.7.7.80, 2.8.1.11]
- urm1 (SOMG_04156): ubiquitin related modifier 1 [K12161]
- ctu1 (SOMG_02581): cytoplasmic tRNA 2-thiolation protein 1 [K14168; EC 2.7.7.-]
- ctu2 (SOMG_00834): cytoplasmic tRNA 2-thiolation protein 2 [K14169]
